Organism: Candidatus Pantoea floridensis. Proteins placed by automatic annotation (unreviewed entries).

Sub-pathway: precorrin-2 from uroporphyrinogen III
Step 1 of 1: uroporphyrinogen-III C-methyltransferase (EC 2.1.1.107); precorrin-2 dehydrogenase (EC 1.3.1.76); sirohydrochlorin ferrochelatase (EC 4.99.1.4). Genes: cysG (SAMN06273570_2164, A0A286BUI9), cysG (SAMN06273570_2713, A0A286BW03)
  uroporphyrinogen III + 2 S-adenosyl-L-methionine = precorrin-2 + 2 S-adenosyl-L-homocysteine + H(+) [RHEA:32459]
  precorrin-2 + NAD(+) = sirohydrochlorin + NADH + 2 H(+) [RHEA:15613]
  siroheme + 2 H(+) = sirohydrochlorin + Fe(2+) [RHEA:24360]

Pathway: siroheme biosynthesis (porphyrin-containing compound metabolism) in Candidatus Pantoea floridensis.
